brassinosteroid biosynthesis III

Organism: Zea mays B97
Source: MaizeGDB_E2P2_B97 E2P2 pathway table (computationally predicted pathway/genome database)

Identifier: PWY-2602
Synonyms: campesterol degradation; campest-4-en-3-one biosynthesis
Pathway class: Brassinosteroid Biosynthesis
Linked pathways: (5α)-campestan-3-one -> brassinosteroid biosynthesis I
Evidence in the reference record: experimental
References: PMID 10398719, 15286289, 10550629, 2243100, 13276386

Summary (from the reference record of this pathway):
The conversion of campesterol to campest-4-en-3-one is thought to be a two-step process in Arabidopsis occuring via the formation of campest-4-en-3β-ol [PMID 10398719]. Enzymes that catalyze the conversion from 3β-hydroxy-Δ5-6-steroid to 3-oxo-Δ4-5 isomerase have been reported in bacteria and mammals. In bacteria the conversion requires two separate enzymes [PMID 13276386] whereas in mammals both enzymatic activities seems to reside in one single protein [PMID 2243100]. Although the two-step conversion is generally thought to occur through a primary oxidation step followed by the rearrangement of the double bond, the opposite succession of event has not been dismissed.

Reaction steps:
1. campesterol => campest-4-en-3β-ol (EC 5.3.3.1; RXN-709)
   no enzyme is linked to this step in the database
2. campest-4-en-3β-ol + NAD+ => campest-4-en-3-one + NADH + H+ (EC 1.1.1.357; RXN-710)
   no enzyme is linked to this step in the database
3. campesterol + NAD+ => campest-5-en-3-one + NADH (EC 1.1.1.145; RXN-4262)
   enzyme: 3beta-hydroxy-Delta(5)-steroid dehydrogenase, encoded by Zm00018ab065570, Zm00018ab119020, Zm00018ab119030
4. campest-5-en-3-one => campest-4-en-3-one (EC 5.3.3.1; RXN-4263)
   no enzyme is linked to this step in the database
5. campesterol + NAD(P)+ => campest-4-en-3-one + NAD(P)H (EC 1.1.1.51; RXN-4264)
   enzyme: 3(or 17)beta-hydroxysteroid dehydrogenase, encoded by Zm00018ab065570, Zm00018ab119020, Zm00018ab119030
6. H+ + campest-4-en-3-one + NADPH => (5α)-campestan-3-one + NADP+ (EC 1.3.1; RXN-711)
   no enzyme is linked to this step in the database
   follows step 2, 4

Genes (3): Zm00018ab065570, Zm00018ab119020, Zm00018ab119030
